D-ribose degradation in Mesorhizobium helmanticense

Class: Carbohydrate metabolism. Proteins placed by automatic annotation (unreviewed entries).

Sub-pathway: D-ribose 5-phosphate from beta-D-ribopyranose
Step 2 of 2: ribokinase (EC 2.7.1.15). Genes: rbsK (C9427_21820, A0A2T4IRQ6), rbsK (C9427_20800, A0A2T4IS79), rbsK (C9427_20505, A0A2T4ISM9), rbsK (C9427_01285, A0A2T4J2X2)
  D-ribose + ATP = D-ribose 5-phosphate + ADP + H(+) [RHEA:13697]
